Dorso-ventral axis formation - Solea senegalensis (Senegalese sole)
KEGG pathway ssen04320
Organism: Solea senegalensis (Senegalese sole) (Eukaryotes > Animals > Fishes > other Teleostei)
Genes are placed on KEGG's reference pathway by orthology. The organism may not use every step.
Class: Organismal Systems > Development and regeneration

[Interactions and regulation (reference wiring, genes placed by orthology)]
egfra/122769592 [EGFR] activates 122760214 [GRB2].
sos2/122770819 [SOS] binds 122760214 [GRB2].
122775750 [KRAS]/zgc:55558 binds 122760214 [GRB2].
122775750 [KRAS]/zgc:55558 activates braf.
braf phosphorylates map2k1.
map2k1 phosphorylates mapk1/mapk3.
mapk1/mapk3 phosphorylates ets1.
mapk1/mapk3 inhibits etv6/etv7.

[Genes]
spire1b (122774432): spire [K02098]
spire1a (122786162): spire [K02098]
piwil2 (122769244): aubergine [K02156]
piwil1 (122770093): aubergine [K02156]
fmn2b (122759401): LOW QUALITY PROTEIN: formin-2 [K02184]
122782062: LOW QUALITY PROTEIN: formin-2-like [K02184]
notch1a (122758166): Notch 1 [K02599]
122769275: Notch 1 [K02599]
cpeb1b (122772498): cytoplasmic polyadenylation element-binding protein 1 isoform X1 [K02602]
122778525: cytoplasmic polyadenylation element-binding protein 4-like isoform X1 [K02602]
cpeb4b (122779448): cytoplasmic polyadenylation element-binding protein 4b isoform X1 [K02602]
cpeb2 (122781049): cytoplasmic polyadenylation element-binding protein 2 [K02602]
cpeb3 (122782128): LOW QUALITY PROTEIN: cytoplasmic polyadenylation element-binding protein 3 [K02602]
ets1 (122773406): C-ets-1 [K02678]
122770819: son of sevenless [K03099]
sos2 (122782851): son of sevenless [K03099]
etv6 (122766568): ETS translocation variant 6/7 [K03211]
etv7 (122777302): ETS translocation variant 6/7 [K03211]
122769592: melanoma receptor tyrosine-protein kinase-like isoform X1 [K04361; EC 2.7.10.1]
egfra (122770192): epidermal growth factor receptor isoform X1 [K04361; EC 2.7.10.1]
122760214: growth factor receptor-bound protein 2-like [K04364]
braf (122766159): serine/threonine-protein kinase B-raf isoform X1 [K04365; EC 2.7.11.1]
map2k1 (122775740): dual specificity mitogen-activated protein kinase kinase 1 [K04368; EC 2.7.12.2]
mapk1 (122769688): mitogen-activated protein kinase 1 [K04371; EC 2.7.11.24]
mapk3 (122784921): mitogen-activated protein kinase 3 [K04371; EC 2.7.11.24]
122775750: GTPase KRas [K07827]
zgc:55558 (122785922): GTPase KRas [K07827]
notch2 (122780694): Notch 2 [K20994]
notch3 (122785008): Notch 3 [K20995]
